# Terpenoid backbone biosynthesis - Borrelia miyamotoi CT14D4
KEGG pathway bmiy00900
Organism: Borrelia miyamotoi CT14D4 (Prokaryotes > Bacteria > Spirochaetota > Borrelia)
Derived from the reference map by orthology, which does not show that the pathway is active here.
Class: Metabolism > Metabolism of terpenoids and polyketides

Terpenoids, also known as isoprenoids, are a large class of natural products consisting of isoprene (C5) units. There are two biosynthetic pathways, the mevalonate pathway and the non-mevalonate pathway or the MEP/DOXP pathway, for the terpenoid building blocks: isopentenyl diphosphate (IPP) and dimethylallyl diphosphate (DMAPP). The action of prenyltransferases then generates higher-order building blocks: geranyl diphosphate (GPP), farsenyl diphosphate (FPP), and geranylgeranyl diphosphate (GGPP), which are the precursors of monoterpenoids (C10), sesquiterpenoids (C15), and diterpenoids (C20), respectively. Condensation of these building blocks gives rise to the precursors of sterols (C30) and carotenoids (C40). The MEP/DOXP pathway is absent in higher animals and fungi, but in green plants the MEP/DOXP and mevalonate pathways co-exist in separate cellular compartments. The MEP/DOXP pathway, operating in the plastids, is responsible for the formation of essential oil monoterpenes and linalyl acetate, some sesquiterpenes, diterpenes, and carotenoids and phytol. The mevalonate pathway, operating in the cytosol, gives rise to triterpenes, sterols, and most sesquiterpenes.

C5 isoprenoid biosynthesis, mevalonate pathway (module M00095, partly present)
(1) Acetyl-CoA <=> Acetoacetyl-CoA. 2 Acetyl-CoA <=> CoA + Acetoacetyl-CoA (R00238, EC 2.3.1.9). Catalysed by acetyl-CoA C-acetyltransferase: RJ61_00525.
(2) Acetoacetyl-CoA + Acetyl-CoA => (S)-3-Hydroxy-3-methylglutaryl-CoA. (S)-3-Hydroxy-3-methylglutaryl-CoA + CoA <=> Acetyl-CoA + H2O + Acetoacetyl-CoA (R01978, EC 2.3.3.10). Catalysed by hydroxymethylglutaryl-CoA synthase: RJ61_03350.
(3) (S)-3-Hydroxy-3-methylglutaryl-CoA => (R)-Mevalonate. Reaction R02082. No gene is listed for this step.
(4) (R)-Mevalonate => (R)-5-Phosphomevalonate. ATP + (R)-Mevalonate <=> ADP + (R)-5-Phosphomevalonate (R02245, EC 2.7.1.36). Catalysed by mevalonate kinase: RJ61_03375.
(5) (R)-5-Phosphomevalonate => (R)-5-Diphosphomevalonate. ATP + (R)-5-Phosphomevalonate <=> ADP + (R)-5-Diphosphomevalonate (R03245, EC 2.7.4.2). Catalysed by phosphomevalonate kinase: RJ61_03370.
(6) (R)-5-Diphosphomevalonate => Isopentenyl diphosphate. ATP + (R)-5-Diphosphomevalonate <=> ADP + Orthophosphate + Isopentenyl diphosphate + CO2 (R01121, EC 4.1.1.33). Catalysed by diphosphomevalonate decarboxylase: RJ61_03365.
(7) Isopentenyl diphosphate <=> Dimethylallyl diphosphate (R01123, EC 5.3.3.2). Catalysed by isopentenyl-diphosphate Delta-isomerase: RJ61_03355.

Further reactions
(S)-3-Hydroxy-3-methylglutaryl-CoA <=> (R)-Mevalonate. (R)-Mevalonate + CoA + 2 NAD+ <=> (S)-3-Hydroxy-3-methylglutaryl-CoA + 2 NADH + 2 H+ (R02081, EC 1.1.1.88). Catalysed by hydroxymethylglutaryl-CoA reductase: RJ61_03360.
trans,trans-Farnesyl diphosphate => di-trans,poly-cis-Undecaprenyl diphosphate. trans,trans-Farnesyl diphosphate + 8 Isopentenyl diphosphate <=> di-trans,poly-cis-Undecaprenyl diphosphate + 8 Diphosphate (R06447, EC 2.5.1.31). Catalysed by undecaprenyl diphosphate synthase: RJ61_00580.
trans,trans-Farnesyl diphosphate => all-trans-Octaprenyl diphosphate. trans,trans-Farnesyl diphosphate + 5 Isopentenyl diphosphate <=> all-trans-Octaprenyl diphosphate + 5 Diphosphate (R09248, EC 2.5.1.90). Catalysed by octaprenyl-diphosphate synthase: RJ61_01540.
